Amino acids and related molecules in Micromonospora inositola DSM 43819
Subsystem of EMBL GEMs Micromonospora inositola DSM 43819, a genome-scale metabolic model of Micromonospora inositola DSM 43819. It holds 6 reactions and 4 genes.
The model file names no subsystems; reactions are grouped by the subsystem or pathway that their identifiers have in BiGG, VMH, KEGG or MetaCyc, so a group may be only a fragment of its pathway.

1. Dihydroxy acid dehydratase  2 3 dihydroxy 3 methylpentanoate
   (R)-2,3-Dihydroxy-3-methylpentanoate → H2O + R 2 Oxo 3 methylpentanoate  (cytosol)

2. Isoleucine dehydrogenase, EC 1.4.1.20, 1.4.1.9
   H2O + L-Isoleucine + Nicotinamide adenine dinucleotide ⇌ H+ + Nicotinamide adenine dinucleotide - reduced + Ammonium + R 2 Oxo 3 methylpentanoate  (cytosol)
   Genes: WP_089011754.1

3. Imidazolonepropionase, EC 3.5.2, 3.5.2.7
   H2O + 4-Imidazolone-5-propanoate → N-Formimidoyl-L-glutamate  (cytosol)
   Genes: WP_089015704.1

4. Ornithine carbamoyltransferase, EC 2.1.3.3
   Carbamoyl phosphate + L Ornithine ⇌ L-Citrulline + H+ + Phosphate  (cytosol)

5. Ornithine transaminase, EC 2.6.1.13
   2-Oxoglutarate + L Ornithine → L-Glutamate + L-Glutamate 5-semialdehyde  (cytosol)
   Genes: WP_089015939.1

6. Tryptophanase  L cysteine, EC 4.4.1.1, 4.4.1.28, 4.4.1.8
   L-Cysteine + H2O → H+ + Hydrogen sulfide + Ammonium + Pyruvate  (cytosol)
   Genes: WP_089010707.1